Campylobacter jejuni YH002

Carbohydrate-active enzymes of this genome, by CAZy family (locus or protein name [GenBank protein]).
Taxonomy ID: 197
Lineage: cellular organisms; Bacteria; Pseudomonadati; Campylobacterota; Epsilonproteobacteria; Campylobacterales; Campylobacteraceae; Campylobacter
Glycoside Hydrolases (GH) in 4 proteins; GlycosylTransferases (GT) in 26 proteins; Carbohydrate Esterases (CE) in 1 proteins; Carbohydrate-Binding Modules (CBM) in 1 proteins

GH23
  B0D73_04480 [ARJ52877.1]
GH23+CBM50
  B0D73_03525 [ARJ52706.1]
GHnc
  B0D73_08735 [ARJ53666.1]
  B0D73_06900 [ARJ53331.1]
GT2
  B0D73_08305 [ARJ53582.1]
  B0D73_08285 [ARJ53580.1]
  B0D73_05945 [ARJ53152.1]
  B0D73_05905 [ARJ53144.1]
  B0D73_05995 [ARJ53158.1]
  B0D73_05955 [ARJ53154.1]
  B0D73_08315 [ARJ53584.1]
GT2+GT2
  B0D73_05940 [ARJ53151.1]
GT4
  B0D73_08275 [ARJ53578.1]
  B0D73_05910 [ARJ53145.1]
  B0D73_05900 [ARJ53143.1]
  B0D73_05890 [ARJ53141.1]
GT9
  B0D73_06000 [ARJ53159.1]
  B0D73_05930 [ARJ53149.1]
GT19
  B0D73_01695 [ARJ52365.1]
GT28
  B0D73_05455 [ARJ53056.1]
GT30
  B0D73_03830 [ARJ52756.1]
GT32
  B0D73_05950 [ARJ53153.1]
GT42
  B0D73_05965 [ARJ53155.1]
GT51
  B0D73_02840 [ARJ52578.1]
GT66
  B0D73_05895 [ARJ53142.1]
GT107+GT107
  B0D73_08175 [ARJ53561.1]
GT119
  B0D73_06665 [ARJ53288.1]
  B0D73_05450 [ARJ53055.1]
GTnc
  B0D73_07400 [ARJ53417.1]
  B0D73_08325 [ARJ53586.1]
CE11
  B0D73_00940 [ARJ52220.1]